Glyoxylate cycle in Nonomuraea rubra

Class: Carbohydrate metabolism. Proteins placed by automatic annotation (unreviewed entries).

Sub-pathway: (S)-malate from isocitrate
Step 2 of 2: malate synthase (EC 2.3.3.9). Genes: HD593_009173 (A0A7X0P332)
  glyoxylate + acetyl-CoA + H2O = (S)-malate + CoA + H(+) [RHEA:18181]
